Organism: Oceanipulchritudo coccoides. Proteins placed by automatic annotation (unreviewed entries).

Member: UDP-glucose--hexose-1-phosphate uridylyltransferase (EC 2.7.7.12). Genes: G0Q06_03275 (A0A6B2M106)
  alpha-D-galactose 1-phosphate + UDP-alpha-D-glucose = alpha-D-glucose 1-phosphate + UDP-alpha-D-galactose [RHEA:13989]
Member: UDP-glucose 4-epimerase (EC 5.1.3.2). Genes: galE (G0Q06_03280, A0A6B2LZH5), galE (G0Q06_13750, A0A6B2M5Z1)
  UDP-alpha-D-glucose = UDP-alpha-D-galactose [RHEA:22168]

Pathway: galactose metabolism (carbohydrate metabolism) in Oceanipulchritudo coccoides.
